Drug metabolism - other enzymes - Oratosquilla oratoria (Japanese mantis shrimp)
KEGG pathway oot00983
Organism: Oratosquilla oratoria (Japanese mantis shrimp) (Eukaryotes > Animals > other Arthropods > Crustaceans)
The steps and any description are KEGG's general ones. This genome's genes are matched to them by orthology.
Only part of this genome's gene assignments is listed here.
Class: Metabolism > Xenobiotics biodegradation and metabolism

[Reactions]
  Doxifluridine (JP19/INN) => Fluorouracil (JP19/USP/INN). 5'-Deoxy-5-fluorouridine + Orthophosphate <=> 5-FU + 5-Deoxyribose-1-phosphate (R08222, EC 2.4.2.4). Catalysed by thymidine phosphorylase: 143038504.
  5,6-Dihydro-5-fluorouracil => alpha-Fluoro-beta-ureidopropionic acid. 5,6-Dihydro-5-fluorouracil + H2O <=> alpha-Fluoro-beta-ureidopropionic acid (R08227, EC 3.5.2.2). Catalysed by dihydropyrimidinase: CRMP (143025398).
  alpha-Fluoro-beta-ureidopropionic acid => alpha-Fluoro-beta-alanine. alpha-Fluoro-beta-ureidopropionic acid + H2O <=> alpha-Fluoro-beta-alanine + CO2 + Ammonia (R08228, EC 3.5.1.6). Catalysed by beta-ureidopropionase: pyd3 (143024627).
  Fluorouracil (JP19/USP/INN) <=> 5-Fluorouridine. 5-FU + alpha-D-Ribose 1-phosphate <=> 5-Fluorouridine + Orthophosphate (R08229, EC 2.4.2.3). Catalysed by uridine phosphorylase: 143027655.
  5-Fluorouridine => 5-Fluorouridine monophosphate. 5-Fluorouridine + ATP <=> 5-Fluorouridine monophosphate + ADP (R08232, EC 2.7.1.48). Catalysed by uridine kinase: Uck (143036531), l(2)k01209 (143038383).
  5-Fluorouridine monophosphate => 5-Fluorouridine diphosphate. ATP + 5-Fluorouridine monophosphate <=> ADP + 5-Fluorouridine diphosphate (R11891, EC 2.7.4.14). Catalysed by UMP-CMP kinase: Cmpk (143039937).
  5-Fluorouridine diphosphate => 5-Fluorodeoxyuridine diphosphate. 5-Fluorodeoxyuridine diphosphate + Thioredoxin disulfide + H2O <=> 5-Fluorouridine diphosphate + Thioredoxin (R11893, EC 1.17.4.1). Catalysed by ribonucleoside-diphosphate reductase subunit M1: RnrL (143033844).
  5-Fluorodeoxyuridine diphosphate => 5-Fluorodeoxyuridine triphosphate. ATP + 5-Fluorodeoxyuridine diphosphate <=> ADP + 5-Fluorodeoxyuridine triphosphate (R11895, EC 2.7.4.6). Catalysed by nucleoside-diphosphate kinase: nmdyn-D7 (143035038), 143037318.
  5-Fluorodeoxyuridine triphosphate => 5-Fluorodeoxyuridine monophosphate. 5-Fluorodeoxyuridine triphosphate + H2O <=> 5-Fluorodeoxyuridine monophosphate + Diphosphate (R11896, EC 3.6.1.23). Catalysed by dUTP diphosphatase: 143018400, dUTPase (143029297).
  5-Fluorodeoxyuridine monophosphate => 5-Fluorodeoxyuridine diphosphate. ATP + 5-Fluorodeoxyuridine monophosphate <=> ADP + 5-Fluorodeoxyuridine diphosphate (R11892, EC 2.7.4.14). Catalysed by UMP-CMP kinase: Cmpk.
  5-Fluorouridine diphosphate => 5-Fluorouridine triphosphate. ATP + 5-Fluorouridine diphosphate <=> ADP + 5-Fluorouridine triphosphate (R11894, EC 2.7.4.6). Catalysed by nucleoside-diphosphate kinase: nmdyn-D7, 143037318.
  Fluorouracil (JP19/USP/INN) <=> Floxuridine (USP/INN). 5-FU + 2-Deoxy-D-ribose 1-phosphate <=> 5-Fluorodeoxyuridine + Orthophosphate (R08230, EC 2.4.2.4). Catalysed by thymidine phosphorylase: 143038504.
  Floxuridine (USP/INN) => 5-Fluorodeoxyuridine monophosphate. 5-Fluorodeoxyuridine + ATP <=> 5-Fluorodeoxyuridine monophosphate + ADP (R08233, EC 2.7.1.21). Catalysed by thymidine kinase: 143023304, 143027183.
  Fluorouracil (JP19/USP/INN) => 5-Fluorouridine monophosphate. 5-FU + 5-Phospho-alpha-D-ribose 1-diphosphate <=> 5-Fluorouridine monophosphate + Diphosphate (R08231, EC 2.4.2.10). Catalysed by uridine monophosphate synthetase: 143038874, 143038875.
  Mercaptopurine (INN) => 6-Thiourate. 6-Mercaptopurine + 2 H2O + 2 Oxygen <=> 6-Thiourate + 2 Hydrogen peroxide (R08235, EC 1.17.3.2). Catalysed by xanthine dehydrogenase/oxidase: 143023927, 143027455, 143034854, 143035178.
  Mercaptopurine (INN) => 6-Methylmercaptopurine. 6-Mercaptopurine + S-Adenosyl-L-methionine <=> 6-Methylmercaptopurine + S-Adenosyl-L-homocysteine (R08236, EC 2.1.1.67). Catalysed by thiopurine S-methyltransferase: 143019943.
  6-Thioinosine-5'-monophosphate => 6-Methylthiopurine 5'-monophosphate ribonucleotide. 6-Thioinosine-5'-monophosphate + S-Adenosyl-L-methionine <=> 6-Methylthiopurine 5'-monophosphate ribonucleotide + S-Adenosyl-L-homocysteine (R08239, EC 2.1.1.67). Catalysed by thiopurine S-methyltransferase: 143019943.
  6-Thioxanthine 5'-monophosphate => 6-Thioguanosine monophosphate. 6-Thioxanthine 5'-monophosphate + ATP + L-Glutamine + H2O <=> 6-Thioguanosine monophosphate + AMP + Diphosphate + L-Glutamate (R08244, EC 6.3.5.2). Catalysed by GMP synthase (glutamine-hydrolysing): bur (143024596).
  6-Thioguanosine monophosphate => 6-Methylthioguanosine monophosphate. 6-Thioguanosine monophosphate + S-Adenosyl-L-methionine <=> 6-Methylthioguanosine monophosphate + S-Adenosyl-L-homocysteine (R08246, EC 2.1.1.67). Catalysed by thiopurine S-methyltransferase: 143019943.
  6-Mercaptopurine ribonucleoside triphosphate => 6-Thioinosine-5'-monophosphate. 6-Mercaptopurine ribonucleoside triphosphate + H2O <=> 6-Thioinosine-5'-monophosphate + Diphosphate (R08243, EC 3.6.1.66). Catalysed by XTP/dITP diphosphohydrolase: 143028155.
  Hepatotoxins => R-S-Glutathione. Hepatotoxins + Glutathione <=> R-S-Glutathione (R11905, EC 2.5.1.18). Catalysed by glutathione S-transferase: 143021356, 143027005, 143032480, 143035103, 143035105, 143035106, 143039214.
  SN-38 => SN38 glucuronide. SN-38 + UDP-glucuronate <=> SN38 glucuronide + UDP (R08259, EC 2.4.1.17). Catalysed by glucuronosyltransferase: 143035516, 143035802.
